PlantSEED subsystem: TCA cycle

Organism: Capsella grandiflora. PlantSEED functional roles with their genes and reactions; genes were assigned by protein similarity to curated Arabidopsis enzymes.

NAD-dependent malic enzyme (EC 1.1.1.38)
  genes: Cagra.2412s0001.1, Cagra.4456s0004.1
  NAD + L-Malate <=> NADH + CO2 + Pyruvate
Dihydrolipoamide acetyltransferase component of pyruvate dehydrogenase complex (EC 2.3.1.12)
  genes: Cagra.1889s0010.1, Cagra.1262s0038.1, Cagra.0736s0031.1, Cagra.0167s0010.1, Cagra.13886s0002.1
  NAD + CoA + Pyruvate <=> NADH + CO2 + Acetyl-CoA
Dihydrolipoamide dehydrogenase of pyruvate dehydrogenase complex (EC 1.8.1.4)
  genes: Cagra.4396s0002.1, Cagra.0053s0008.1
  NAD + CoA + Pyruvate <=> NADH + CO2 + Acetyl-CoA
Pyruvate dehydrogenase E1 component alpha subunit (EC 1.2.4.1)
  genes: Cagra.0605s0005.1, Cagra.10840s0012.1, Cagra.5017s0013.1, Cagra.1968s0054.1
  NAD + CoA + Pyruvate <=> NADH + CO2 + Acetyl-CoA
Pyruvate dehydrogenase E1 component beta subunit (EC 1.2.4.1)
  genes: Cagra.7393s0013.1, Cagra.3346s0010.1, Cagra.5647s0003.1
  NAD + CoA + Pyruvate <=> NADH + CO2 + Acetyl-CoA
Citrate synthase (si) (EC 2.3.3.1)
  genes: Cagra.0686s0088.1, Cagra.0202s0035.1, Cagra.0686s0087.1, Cagra.4268s0013.1, Cagra.3527s0040.1
  CoA + H+ + Citrate <=> H2O + Acetyl-CoA + Oxaloacetate
Malate dehydrogenase (EC 1.1.1.37)
  genes: Cagra.1472s0006.1, Cagra.7229s0002.1, Cagra.0882s0005.1, Cagra.10413s0002.1, Cagra.4138s0017.1, Cagra.0244s0002.1, Cagra.1671s0058.1
  NAD + L-Malate <=> NADH + Oxaloacetate + H+
Succinyl-CoA ligase [ADP-forming] alpha chain (EC 6.2.1.5)
  genes: Cagra.1365s0035.1, Cagra.4348s0012.1
  ATP + CoA + Succinate <=> ADP + Phosphate + Succinyl-CoA
Succinyl-CoA ligase [ADP-forming] beta chain (EC 6.2.1.5)
  genes: Cagra.8766s0004.1
  ATP + CoA + Succinate <=> ADP + Phosphate + Succinyl-CoA
2-oxoglutarate dehydrogenase E1 component (EC 1.2.4.2)
  genes: Cagra.1202s0008.1, Cagra.0917s0010.1
  NAD + CoA + 2-Oxoglutarate <=> NADH + CO2 + Succinyl-CoA
Dihydrolipoamide dehydrogenase of 2-oxoglutarate dehydrogenase (EC 1.8.1.4)
  genes: Cagra.10348s0003.1, Cagra.4396s0030.1
  NAD + CoA + 2-Oxoglutarate <=> NADH + CO2 + Succinyl-CoA
Dihydrolipoamide succinyltransferase component (E2) of 2-oxoglutarate dehydrogenase complex (EC 2.3.1.61)
  genes: Cagra.1696s0032.1, Cagra.1629s0078.1
  NAD + CoA + 2-Oxoglutarate <=> NADH + CO2 + Succinyl-CoA
Malate synthase (EC 2.3.3.9)
  genes: Cagra.0154s0018.1
  CoA + H+ + L-Malate <=> H2O + Acetyl-CoA + Glyoxalate
Isocitrate lyase (EC 4.1.3.1), group II (plants and fungi)
  genes: Cagra.2622s0040.1
  D-threo-Isocitric acid <=> Succinate + Glyoxalate
Fumarate hydratase class II (EC 4.2.1.2)
  genes: Cagra.0551s0009.1, Cagra.7393s0001.1
  L-Malate <=> H2O + Fumarate
Aconitate hydratase (EC 4.2.1.3)
  genes: Cagra.2236s0030.1, Cagra.1696s0039.1, Cagra.2064s0006.1
  D-threo-Isocitric acid <=> H2O + cis-Aconitate
  Citrate <=> H2O + cis-Aconitate
Succinate dehydrogenase (ubiquinone) flavoprotein subunit SDH1/SDHA (EC 1.3.5.1)
  genes: Cagra.6034s0001.1, Cagra.2007s0024.1
  Succinate + Ubiquinone-8 => Fumarate + Ubiquinol-8
Succinate dehydrogenase (ubiquinone) iron-sulfur subunit SDH2/SDHB (EC 1.3.5.1)
  genes: Cagra.0608s0010.1, Cagra.7423s0001.1, Cagra.0917s0069.1
  Succinate + Ubiquinone-8 => Fumarate + Ubiquinol-8
Succinate dehydrogenase (ubiquinone) membrane anchor subunit SDH4/SDHD
  genes: Cagra.0050s0049.1
  Succinate + Ubiquinone-8 => Fumarate + Ubiquinol-8
Succinate dehydrogenase (ubiquinone) plant-specific subunit SDH5
  genes: Cagra.0501s0002.1
  Succinate + Ubiquinone-8 => Fumarate + Ubiquinol-8
Succinate dehydrogenase (ubiquinone) plant-specific subunit SDH6
  genes: Cagra.4395s0038.1
  Succinate + Ubiquinone-8 => Fumarate + Ubiquinol-8
Succinate dehydrogenase (ubiquinone) plant-specific subunit SDH7
  genes: Cagra.4003s0045.1, Cagra.13768s0005.1
  Succinate + Ubiquinone-8 => Fumarate + Ubiquinol-8
Succinate dehydrogenase (ubiquinone) plant-specific subunit SDH8
  genes: Cagra.0050s0060.1
  Succinate + Ubiquinone-8 => Fumarate + Ubiquinol-8
Pyruvate decarboxylase (EC 4.1.1.1)
  genes: Cagra.0844s0003.1, Cagra.1629s0068.1, Cagra.4082s0013.1
  Pyruvate + H+ => CO2 + Acetaldehyde
Acetolactate synthase large subunit (EC 2.2.1.6)
  genes: Cagra.0134s0005.1
  2 Pyruvate + H+ => CO2 + (S)-2-Acetolactate
  Pyruvate + H+ + 2-Oxobutyrate => CO2 + 2-Aceto-2-hydroxybutanoate
Acetolactate synthase small subunit (EC 2.2.1.6)
  genes: Cagra.1626s0025.1, Cagra.6845s0074.1
  2 Pyruvate + H+ => CO2 + (S)-2-Acetolactate
  Pyruvate + H+ + 2-Oxobutyrate => CO2 + 2-Aceto-2-hydroxybutanoate

Class: Central Carbon

MetaCyc pathways covered: glyoxylate cycle; TCA cycle II (plants and fungi)